L-threonine biosynthesis in Pusillimonas noertemannii

Class: Amino-acid biosynthesis. Proteins placed by automatic annotation (unreviewed entries).

Sub-pathway: L-threonine from L-aspartate
Step 1 of 5: aspartate kinase (EC 2.7.2.4). Genes: C7440_2596 (A0A2U1CLJ8)
  L-aspartate + ATP = 4-phospho-L-aspartate + ADP [RHEA:23776]
Step 2 of 5: aspartate-semialdehyde dehydrogenase (EC 1.2.1.11). Genes: asd (C7440_3741, A0A2U1CHD5)
  L-aspartate 4-semialdehyde + phosphate + NADP(+) = 4-phospho-L-aspartate + NADPH + H(+) [RHEA:24284]
Step 4 of 5: homoserine kinase (EC 2.7.1.39). Genes: thrB (C7440_3752, A0A2U1CHD0)
  L-homoserine + ATP = O-phospho-L-homoserine + ADP + H(+) [RHEA:13985]

Not placed at a step:
Other members. Genes: C7440_3596 (A0A2U1CI10)
